# Cornified envelope formation - Agrobacterium cucumeris
KEGG pathway acuc04382
Organism: Agrobacterium cucumeris (Prokaryotes > Bacteria > Alphaproteobacteria > Agrobacterium)
The steps and any description are KEGG's general ones. This genome's genes are matched to them by orthology.
Class: Organismal Systems > Development and regeneration

[Genes]
* hutH (KZ699_19835): histidine ammonia-lyase [K01745; EC 4.3.1.3]
* KZ699_20055: aromatic amino acid lyase [K01745; EC 4.3.1.3]
* KZ699_20165: histidine ammonia-lyase [K01745; EC 4.3.1.3]
* hutH (KZ699_25830): histidine ammonia-lyase [K01745; EC 4.3.1.3]
* KZ699_07605: ceramide glucosyltransferase [K29114; EC 2.4.1.-]
